Organism: Lotus japonicus
Source: MapMan bin assignment (MapMan store resource 543)

Genes assigned to this bin (2):
- lotjagi4g1v0141800
- lotjagi2g1v0348700

MapMan bin: Cell wall organisation > cell wall proteins > hydroxyproline-rich glycoprotein activities > extensin activities > extensin glycosylation > beta-1,3-arabinofuranosyltransferase (XEG113)
Identifier: 21.4.1.3.3.4
Parent bin: Cell wall organisation > cell wall proteins > hydroxyproline-rich glycoprotein activities > extensin activities > extensin glycosylation
